A KEGG organism pathway
Organism: Candidatus Kinetoplastidibacterium stringomonadis (Prokaryotes > Bacteria > Betaproteobacteria > Kinetoplastidibacterium)
Derived from the reference map by orthology, which does not show that the pathway is active here.

Reactions
  Nicotinate D-ribonucleotide <=> Deamino-NAD+. ATP + Nicotinate D-ribonucleotide <=> Diphosphate + Deamino-NAD+ (R03005, EC 2.7.7.18). Catalysed by nicotinate-nucleotide adenylyltransferase: CONE_0419.
  Deamino-NAD+ => NAD+. ATP + Deamino-NAD+ + L-Glutamine + H2O <=> AMP + Diphosphate + NAD+ + L-Glutamate (R00257, EC 6.3.5.1). Catalysed by NAD+ synthase (glutamine-hydrolysing): CONE_0530.
  Nicotinate D-ribonucleotide <=> Nicotinate. Nicotinate D-ribonucleotide + Diphosphate + ADP + Orthophosphate <=> Nicotinate + 5-Phospho-alpha-D-ribose 1-diphosphate + ATP + H2O + H+ (R01724, EC 6.3.4.21). Catalysed by nicotinate phosphoribosyltransferase: CONE_0724.
  Nicotinate D-ribonucleotide => Nicotinate D-ribonucleoside. Nicotinate D-ribonucleotide + H2O <=> Nicotinate D-ribonucleoside + Orthophosphate (R03346, EC 3.1.3.5). Catalysed by 5'/3'-nucleotidase: CONE_0488.
  Nicotinamide => Nicotinate. Nicotinamide + H2O <=> Nicotinate + Ammonia (R01268, EC 3.5.1.19). Catalysed by nicotinamidase/pyrazinamidase: CONE_0205.
  Nicotinamide D-ribonucleotide <=> NAD+. ATP + Nicotinamide D-ribonucleotide <=> Diphosphate + NAD+ (R00137, EC 2.7.7.18). Catalysed by nicotinate-nucleotide adenylyltransferase: CONE_0419.
  NAD+ => NADP+. ATP + NAD+ <=> ADP + NADP+ (R00104, EC 2.7.1.23). Catalysed by NAD+ kinase: CONE_0791.
  Nicotinamide D-ribonucleotide => Nicotinamide-beta-riboside. Nicotinamide D-ribonucleotide + H2O <=> Nicotinamide-beta-riboside + Orthophosphate (R02323, EC 3.1.3.5). Catalysed by 5'/3'-nucleotidase: CONE_0488.

This pathway is Nicotinate and nicotinamide metabolism - Candidatus Kinetoplastidibacterium stringomonadis.
KEGG pathway kon00760
Class: Metabolism > Metabolism of cofactors and vitamins
